spermidine hydroxycinnamic acid conjugates biosynthesis

Organism: Hordeum vulgare subsp. vulgare
Source: BarleyCyc enzyme list, placed on PMN pathways by enzyme name (computationally predicted pathway/genome database)

Identifier: PWY-6442
Synonyms: spermidine phenylpropanoid conjugates biosynthesis; polyamine conjugates biosynthesis
Pathway class: Nitrogen-Containing Secondary Compound Biosynthesis
Evidence in the reference record: experimental
References: PMID 19077165, 19762055

Summary (from the reference record of this pathway):
Polyamine hydroxycinnamic acid conjugates (polyamine phenylpropanoid conjugates) belong to the larger group of hydroxycinnamic acid amides. Polyamine conjugates have been identified in flowers of many plant species. Their exact role has not been proved. They may offer pollen grains protection against environmental stresses such as UV irradiation as well as pathogen attack. The accumulation of polyamine conjugates in pollen has also been associated with fertility. Dihydroxyferuloyl-sinapoyl spermidine is the predominant polyamine conjugate found in Arabidopsis flowers buds [PMID 19077165]. The biosynthetic pathway leading to this spermidine conjugate has only been proposed recently. Biochemical and genetic data demonstrated the involvement of a spermidine hydroxycinnamoyl transferase (SHT), an O-methyltransferase (TSM1), and a cytochrome P450 monooxygenase (CYP98A8). Similar gene expression profiles were found for SHT, TSM1 and CYP98A8.

Reactions in order:
1. 3 (E)-4-coumaroyl-CoA + spermidine => 3 H+ + tricoumaroyl spermidine + 3 coenzyme A (EC 2.3.1.M34; RXN-11257)
   enzyme: spermidine:4-coumaroyl-CoA N-acyltransferase, encoded by HORVU.MOREX.r3.1HG0081170, HORVU.MOREX.r3.7HG0705490, HORVU.MOREX.r3.2HG0100120, HORVU.MOREX.r3.2HG0107300
2. tricoumaroyl spermidine + 3 reduced two electron carrier + 3 dioxygen => tricaffeoyl spermidine + 3 oxidized electron carrier + 3 H2O (EC 1.14.99; RXN-11260)
   no enzyme is linked to this step in the database
3. 3 (E)-caffeoyl-CoA + spermidine => 3 H+ + 3 coenzyme A + tricaffeoyl spermidine (EC 2.3.1.M34; RXN-11258)
   enzyme: spermidine:caffeoyl-CoA N-acyltransferase, encoded by HORVU.MOREX.r3.1HG0081170, HORVU.MOREX.r3.7HG0705490, HORVU.MOREX.r3.2HG0100120, HORVU.MOREX.r3.2HG0107300
4. 3 S-adenosyl-L-methionine + tricaffeoyl spermidine => 3 H+ + triferuloyl spermidine + 3 S-adenosyl-L-homocysteine (EC 2.1.1; RXN-11261)
   no enzyme is linked to this step in the database
   follows step 2
5. 3 feruloyl-CoA + spermidine => 3 H+ + 3 coenzyme A + triferuloyl spermidine (EC 2.3.1.M34; RXN-11259)
   enzyme: spermidine:feruloyl-CoA N-acyltransferase, encoded by HORVU.MOREX.r3.1HG0081170, HORVU.MOREX.r3.7HG0705490, HORVU.MOREX.r3.2HG0100120, HORVU.MOREX.r3.2HG0107300
6. triferuloyl spermidine + 3 dioxygen + 3 reduced two electron carrier => trihydroxyferuloyl spermidine + 3 H2O + 3 oxidized electron carrier (EC 1.14.99; RXN-11262)
   no enzyme is linked to this step in the database
   follows step 4
7. S-adenosyl-L-methionine + trihydroxyferuloyl spermidine => H+ + dihydroxyferuloyl-sinapoyl spermidine + S-adenosyl-L-homocysteine (EC 2.1.1; RXN-11263)
   no enzyme is linked to this step in the database

Genes (4): HORVU.MOREX.r3.1HG0081170, HORVU.MOREX.r3.7HG0705490, HORVU.MOREX.r3.2HG0100120, HORVU.MOREX.r3.2HG0107300
